Folate transport and metabolism - Arcanobacterium haemolyticum
KEGG pathway ahe04981
Organism: Arcanobacterium haemolyticum (Prokaryotes > Bacteria > Actinomycetota > Arcanobacterium)
Derived from the reference map by orthology, which does not show that the pathway is active here.
Class: Organismal Systems > Digestive system

## Genes
* Arch_1610: 5-formyltetrahydrofolate cyclo-ligase [K01934; EC 6.3.3.2]
* Arch_0408: Dihydrofolate reductase [K00287; EC 1.5.1.3]
* Arch_1276: Glycine hydroxymethyltransferase [K00600; EC 2.1.2.1]
* Arch_0409: thymidylate synthase [K00560; EC 2.1.1.45]
